# Carotenoid biosynthesis - Bacillus weihaiensis
KEGG pathway bwh00906
Organism: Bacillus weihaiensis (Prokaryotes > Bacteria > Bacilli > Bacillus)
Projected from a reference pathway through KEGG orthologs, so not all of it need apply to this organism.
Class: Metabolism > Metabolism of terpenoids and polyketides

Staphyloxanthin biosynthesis, bacteria, farnesyl-PP => staphyloxanthin (module M01038, partly present)
Step 1: trans,trans-Farnesyl diphosphate => Presqualene diphosphate. 2 trans,trans-Farnesyl diphosphate <=> Diphosphate + Presqualene diphosphate (R00702, EC 2.5.1.96). Catalysed by 4,4'-diapophytoene synthase: A9C19_15130.
Step 2: Presqualene diphosphate => 4,4'-Diapophytoene. Presqualene diphosphate <=> 4,4'-Diapophytoene + Diphosphate (R09793, EC 2.5.1.96). Catalysed by 4,4'-diapophytoene synthase: A9C19_15130.
Step 3: 4,4'-Diapophytoene => 4,4'-Diaponeurosporene. 4,4'-Diapophytoene + 3 FAD <=> 4,4'-Diaponeurosporene + 3 FADH2 (R07653, EC 1.3.8.2). Catalysed by 4,4'-diapophytoene desaturase: A9C19_15140.
Step 4: 4,4'-Diaponeurosporene => 4,4'-Diaponeurosporen-4-al. 4,4'-Diaponeurosporene + 2 Reduced acceptor + 2 Oxygen <=> 4,4'-Diaponeurosporen-4-al + 2 Acceptor + 3 H2O (R09727, EC 1.14.99.44). Catalysed by diapolycopene oxygenase: A9C19_15125, A9C19_17020.
Step 5: 4,4'-Diaponeurosporen-4-al => 4,4'-Diaponeurosporenic acid. 4,4'-Diaponeurosporen-4-al + Reduced acceptor + Oxygen <=> 4,4'-Diaponeurosporenic acid + Acceptor + H2O (R09728, EC 1.2.99.-). Catalysed by diapolycopene oxygenase: A9C19_15125, A9C19_17020.
Step 6: 4,4'-Diaponeurosporenic acid <=> Glucosyl-4,4'-diaponeurosporenoate (R07655, EC 2.4.1.-). Catalysed by 4,4'-diaponeurosporenoate glycosyltransferase: A9C19_17015.
Step 7: Glucosyl-4,4'-diaponeurosporenoate <=> Staphyloxanthin (R07656, EC 2.3.1.-). Catalysed by glycosyl-4,4'-diaponeurosporenoate acyltransferase: A9C19_17010.

Further reactions
  15-cis-Phytoene => all-trans-Phytofluene. 15-cis-Phytoene + Acceptor <=> all-trans-Phytofluene + Reduced acceptor (R09692, EC 1.3.99.28, 1.3.99.29, 1.3.99.31). Catalysed by phytoene desaturase: A9C19_15135.
  all-trans-Phytofluene => all-trans-zeta-Carotene. all-trans-Phytofluene + Acceptor <=> all-trans-zeta-Carotene + Reduced acceptor (R04787, EC 1.3.99.28, 1.3.99.29, 1.3.99.31). Catalysed by phytoene desaturase: A9C19_15135.
  all-trans-zeta-Carotene => all-trans-Neurosporene. all-trans-zeta-Carotene + Reduced acceptor + Oxygen <=> all-trans-Neurosporene + 2 H2O + Acceptor (R04798, EC 1.3.99.26, 1.3.99.28, 1.3.99.31). Catalysed by phytoene desaturase: A9C19_15135.
  all-trans-Neurosporene => Lycopene. all-trans-Neurosporene + Reduced acceptor + Oxygen <=> Lycopene + Acceptor + 2 H2O (R04800, EC 1.3.99.26, 1.3.99.31). Catalysed by phytoene desaturase: A9C19_15135.
  4,4'-Diaponeurosporene => 4,4'-Diaponeurosporenic acid. 4,4'-Diaponeurosporene + 3 Reduced acceptor + 3 Oxygen <=> 4,4'-Diaponeurosporenic acid + 3 Acceptor + 4 H2O (R07654). Catalysed by diapolycopene oxygenase: A9C19_15125, A9C19_17020.
  4,4'-Diaponeurosporene => 4,4'-Diapolycopene. 4,4'-Diaponeurosporene + FAD <=> 4,4'-Diapolycopene + FADH2 (R09746, EC 1.3.8.2). Catalysed by 4,4'-diapophytoene desaturase: A9C19_15140.
  4,4'-Diapolycopene => 4,4'-Diapolycopenedial. 4,4'-Diapolycopene + 4 Reduced acceptor + 4 Oxygen <=> 4,4'-Diapolycopenedial + 4 Acceptor + 6 H2O (R09671, EC 1.14.99.44). Catalysed by diapolycopene oxygenase: A9C19_15125, A9C19_17020.
